Molybdopterin biosynthesis in Pseudomonas moraviensis

Class: Cofactor biosynthesis. Proteins placed by automatic annotation (unreviewed entries).

Member: molybdopterin synthase (EC 2.8.1.12). Genes: CKQ80_08600 (A0A2A2PJ02)
  2 [molybdopterin-synthase sulfur-carrier protein]-C-terminal-Gly-aminoethanethioate + cyclic pyranopterin phosphate + H2O = molybdopterin + 2 [molybdopterin-synthase sulfur-carrier protein]-C-terminal Gly-Gly + 2 H(+) [RHEA:26333]
Member: molybdopterin molybdotransferase (EC 2.10.1.1). Genes: CKQ80_22925 (A0A2A2PQU0)
  adenylyl-molybdopterin + molybdate = Mo-molybdopterin + AMP + H(+) [RHEA:35047]
Member: GTP 3',8-cyclase (EC 4.1.99.22). Genes: moaA (CKQ80_25230, A0A2A2PTD1)
  GTP + AH2 + S-adenosyl-L-methionine = (8S)-3',8-cyclo-7,8-dihydroguanosine 5'-triphosphate + 5'-deoxyadenosine + L-methionine + A + H(+) [RHEA:49576]
Member: cyclic pyranopterin monophosphate synthase (EC 4.6.1.17). Genes: moaC (CKQ80_08610, A0A2A2PJF5)
  (8S)-3',8-cyclo-7,8-dihydroguanosine 5'-triphosphate = cyclic pyranopterin phosphate + diphosphate [RHEA:49580]
Other members. Genes: moaB (CKQ80_22920, A0A2A2PS42)
